Organism: Daucus carota
Source: MapMan bin assignment (PLAZA 5.0)

Genes assigned to this bin (2):
- DCAR_006771
- DCAR_011716

MapMan bin: Cell cycle organisation > mitosis and meiosis > metaphase to anaphase transition > Anaphase-Promoting Complex/Cyclosome (APC/C)-dependent ubiquitination > activator protein (FZR)
Identifier: 13.3.3.1.3
Parent bin: Cell cycle organisation > mitosis and meiosis > metaphase to anaphase transition > Anaphase-Promoting Complex/Cyclosome (APC/C)-dependent ubiquitination
